Aromatic Compound degradation in Rubrivivax gelatinosus IL144
Subsystem of EMBL GEMs Rubrivivax gelatinosus IL144, a genome-scale metabolic model of Rubrivivax gelatinosus IL144. It holds 5 reactions and 3 genes.
The model file names no subsystems; reactions are grouped by the subsystem or pathway that their identifiers have in BiGG, VMH, KEGG or MetaCyc, so a group may be only a fragment of its pathway.

1. Benzoylsuccinyl-CoA thiolase (BSCT)
   CoA + 4 H+ + O-Succinylbenzoyl-CoA ⇌ Succinyl-CoA + Benzoyl-CoA  (cytosol)

2. Succinyl:4-hydroxybenzoate CoA transferase (SUCBZT2)
   4-Hydroxybenzoate + Succinyl-CoA ⇌ Succinate + 4 hydroxybenoyl CoA  (cytosol)

3. 4-hydroxybenzoylCoA reducatse (4HBZR)
   6 H+ + 4 hydroxybenoyl CoA + Ferredoxin (reduced form 4:2) → H2O + Benzoyl-CoA + Ferredoxin (oxidized form 4:2)  (cytosol)
   Genes: WP_014428526.1 and WP_014428527.1 and WP_014430112.1

4. Benzyl alcohol dehydrogenase (BZALDH), EC 1.1.1.90
   NAD+ + Benzyl alcohol ⇌ H+ + NADH + Benzaldehyde  (cytosol)

5. Benzaldehyde dehydrogenase (BZDH), EC 1.2.1.29
   H2O + NAD+ + Benzaldehyde → 2 H+ + NADH + Benzoate  (cytosol)

Genes: WP_014428526.1, WP_014428527.1, WP_014430112.1